glysoja_010741 targets (part 2 of 3)
Glycine soja, PlantRegMap

Method: promoter scan with the factor's binding motif, no further support

Genes with the motif in their promoter, continued:
glysoja_000365, glysoja_042848, glysoja_045848, glysoja_029201, glysoja_022968, glysoja_038637, glysoja_017360, glysoja_027854, glysoja_004319, glysoja_033451, glysoja_028863, glysoja_020179, glysoja_003772, glysoja_014946, glysoja_014822, glysoja_004025, glysoja_017000, glysoja_025365, glysoja_019258, glysoja_014631, glysoja_022079, glysoja_038339, glysoja_024949, glysoja_012663, glysoja_025286,
glysoja_047201, glysoja_025802, glysoja_039913, glysoja_046765, glysoja_020745, glysoja_004579, glysoja_037821, glysoja_049616, glysoja_018468, glysoja_008140, glysoja_028827, glysoja_031448, glysoja_028104, glysoja_014332, glysoja_027080, glysoja_010260, glysoja_016713, glysoja_004946, glysoja_049798, glysoja_008325, glysoja_032726, glysoja_002595, glysoja_036996, glysoja_038437, glysoja_012641,
glysoja_037716, glysoja_046280, glysoja_037148, glysoja_013784, glysoja_000055, glysoja_019640, glysoja_002456, glysoja_008657, glysoja_049631, glysoja_025251, glysoja_038937, glysoja_035788, glysoja_001948, glysoja_013468, glysoja_036691, glysoja_050175, glysoja_013306, glysoja_027028, glysoja_035346, glysoja_034929, glysoja_009929, glysoja_017177, glysoja_028621, glysoja_021519, glysoja_036979,
glysoja_010585, glysoja_020245, glysoja_036403, glysoja_040398, glysoja_008081, glysoja_007051, glysoja_013834, glysoja_045866, glysoja_010982, glysoja_043121, glysoja_015697, glysoja_026334, glysoja_032040, glysoja_007211, glysoja_019001, glysoja_022011, glysoja_006755, glysoja_005295, glysoja_038470, glysoja_018788, glysoja_039551, glysoja_042845, glysoja_032956, glysoja_022628, glysoja_017533,
glysoja_033457, glysoja_023441, glysoja_026860, glysoja_000352, glysoja_046078, glysoja_016779, glysoja_025271, glysoja_018782, glysoja_009364, glysoja_050265, glysoja_025620, glysoja_026138, glysoja_027095, glysoja_004171, glysoja_037494, glysoja_031802, glysoja_024269, glysoja_003869, glysoja_044878, glysoja_038275, glysoja_009631, glysoja_034366, glysoja_041807, glysoja_026352, glysoja_049111,
glysoja_009574, glysoja_042786, glysoja_039004, glysoja_040323, glysoja_016918, glysoja_006017, glysoja_032275, glysoja_021711, glysoja_012379, glysoja_005811, glysoja_019897, glysoja_011005, glysoja_015206, glysoja_002557, glysoja_042959, glysoja_019444, glysoja_010893, glysoja_037132, glysoja_027277, glysoja_018506, glysoja_034283, glysoja_049876, glysoja_027199, glysoja_038161, glysoja_004734,
glysoja_025680, glysoja_037776, glysoja_007107, glysoja_019100, glysoja_025223, glysoja_039860, glysoja_007106, glysoja_035393, glysoja_015427, glysoja_015593, glysoja_010087, glysoja_014122, glysoja_009005, glysoja_041794, glysoja_011469, glysoja_008788, glysoja_043978, glysoja_022728, glysoja_033084, glysoja_016143, glysoja_048738, glysoja_004420, glysoja_036706, glysoja_026366, glysoja_017685,
glysoja_046579, glysoja_021341, glysoja_008878, glysoja_016532, glysoja_013172, glysoja_035092, glysoja_031843, glysoja_048607, glysoja_042635, glysoja_000858, glysoja_006405, glysoja_015887, glysoja_013376, glysoja_008088, glysoja_042366, glysoja_000830, glysoja_016837, glysoja_027463, glysoja_028240, glysoja_023498, glysoja_007415, glysoja_018317, glysoja_033873, glysoja_037238, glysoja_043040,
glysoja_008545, glysoja_034779, glysoja_002353, glysoja_018635, glysoja_029855, glysoja_029911, glysoja_005453, glysoja_020397, glysoja_001478, glysoja_046038, glysoja_008073, glysoja_029216, glysoja_031182, glysoja_044915, glysoja_030290, glysoja_034337, glysoja_042408, glysoja_032177, glysoja_001415, glysoja_005460, glysoja_014864, glysoja_032570, glysoja_025311, glysoja_031863, glysoja_003746,
glysoja_022157, glysoja_010890, glysoja_029462, glysoja_012202, glysoja_019742, glysoja_013380, glysoja_013561, glysoja_046772, glysoja_009010, glysoja_023893, glysoja_025962, glysoja_014345, glysoja_019108, glysoja_013789, glysoja_031045, glysoja_045940, glysoja_034703, glysoja_006417, glysoja_026997, glysoja_032756, glysoja_043577, glysoja_028804, glysoja_032279, glysoja_025833, glysoja_046502,
glysoja_032340, glysoja_005347, glysoja_023561, glysoja_037301, glysoja_050005, glysoja_045046, glysoja_046943, glysoja_048040, glysoja_012068, glysoja_023633, glysoja_019136, glysoja_013449, glysoja_027515, glysoja_032194, glysoja_005231, glysoja_032008, glysoja_007618, glysoja_002579, glysoja_022040, glysoja_013768, glysoja_012998, glysoja_023109, glysoja_024236, glysoja_044975, glysoja_027111,
glysoja_023306, glysoja_035574, glysoja_041213, glysoja_030896, glysoja_038965, glysoja_006307, glysoja_041679, glysoja_035633, glysoja_046251, glysoja_044962, glysoja_013847, glysoja_005133, glysoja_050108, glysoja_007305, glysoja_010952, glysoja_026808, glysoja_002478, glysoja_019973, glysoja_027156, glysoja_004806, glysoja_021369, glysoja_027837, glysoja_012425, glysoja_006850, glysoja_044725,
glysoja_046862, glysoja_017654, glysoja_019676, glysoja_027973, glysoja_021559, glysoja_005401, glysoja_040837, glysoja_025951, glysoja_015368, glysoja_016448, glysoja_038898, glysoja_020603, glysoja_047949, glysoja_035109, glysoja_016132, glysoja_044311, glysoja_002517, glysoja_023991, glysoja_032142, glysoja_005805, glysoja_027569, glysoja_037790, glysoja_046465, glysoja_026193, glysoja_050208,
glysoja_000415, glysoja_005537, glysoja_000186, glysoja_031654, glysoja_039627, glysoja_015449, glysoja_012387, glysoja_005502, glysoja_044846, glysoja_021429, glysoja_010682, glysoja_016635, glysoja_046152, glysoja_021454, glysoja_019378, glysoja_041738, glysoja_037536, glysoja_014016, glysoja_010621, glysoja_006418, glysoja_036364, glysoja_012636, glysoja_009863, glysoja_019684, glysoja_040281,
glysoja_001875, glysoja_004830, glysoja_029758, glysoja_012175, glysoja_040988, glysoja_013760, glysoja_036382, glysoja_035164, glysoja_002507, glysoja_017991, glysoja_018164, glysoja_011360, glysoja_005373, glysoja_015757, glysoja_003661, glysoja_049874, glysoja_026793, glysoja_009860, glysoja_036917, glysoja_008920, glysoja_016235, glysoja_007462, glysoja_011606, glysoja_027449, glysoja_003055,
glysoja_050130, glysoja_027467, glysoja_003222, glysoja_000491, glysoja_035453, glysoja_035072, glysoja_004212, glysoja_005232, glysoja_033688, glysoja_024577, glysoja_015220, glysoja_020268, glysoja_048395, glysoja_031258, glysoja_002267, glysoja_000637, glysoja_049661, glysoja_012616, glysoja_010800, glysoja_015939, glysoja_037346, glysoja_045818, glysoja_030101, glysoja_009464, glysoja_014969,
glysoja_032176, glysoja_000510, glysoja_016433, glysoja_045032, glysoja_009317, glysoja_035058, glysoja_032546, glysoja_037655, glysoja_035188, glysoja_029650, glysoja_024946, glysoja_029640, glysoja_004711, glysoja_011942, glysoja_004793, glysoja_001040, glysoja_026091, glysoja_046808, glysoja_039457, glysoja_000608, glysoja_029836, glysoja_019698, glysoja_027774, glysoja_003379, glysoja_021691,
glysoja_041258, glysoja_010616, glysoja_036855, glysoja_001696, glysoja_029688, glysoja_049498, glysoja_013559, glysoja_024261, glysoja_002751, glysoja_027427, glysoja_038893, glysoja_005735, glysoja_005685, glysoja_003360, glysoja_045970, glysoja_026856, glysoja_034962, glysoja_012499, glysoja_036446, glysoja_020135, glysoja_024226, glysoja_037162, glysoja_028019, glysoja_026203, glysoja_037737,
glysoja_029449, glysoja_035721, glysoja_007059, glysoja_046708, glysoja_045651, glysoja_013467, glysoja_000740, glysoja_003850, glysoja_039134, glysoja_000814, glysoja_041441, glysoja_037098, glysoja_001507, glysoja_008244, glysoja_029150, glysoja_004235, glysoja_013627, glysoja_031413, glysoja_009383, glysoja_025988, glysoja_007485, glysoja_028796, glysoja_021472, glysoja_003131, glysoja_018016,
glysoja_044999, glysoja_006070, glysoja_008334, glysoja_014732, glysoja_024041, glysoja_026055, glysoja_030111, glysoja_007335, glysoja_050034, glysoja_045815, glysoja_024290, glysoja_005450, glysoja_025552, glysoja_004061, glysoja_044908, glysoja_000050, glysoja_014486, glysoja_036548, glysoja_015949, glysoja_028522, glysoja_018447, glysoja_045090, glysoja_017300, glysoja_043802, glysoja_036765,
glysoja_049999, glysoja_014900, glysoja_008458, glysoja_004219, glysoja_040742, glysoja_024894, glysoja_005706, glysoja_038784, glysoja_015228, glysoja_030093, glysoja_037791, glysoja_047814, glysoja_007550, glysoja_017232, glysoja_001993, glysoja_036912, glysoja_036933, glysoja_024218, glysoja_021886, glysoja_036865, glysoja_007052, glysoja_045635, glysoja_047725, glysoja_017950, glysoja_031473,
glysoja_032353, glysoja_047645, glysoja_038158, glysoja_023508, glysoja_003800, glysoja_041858, glysoja_038413, glysoja_016631, glysoja_033073, glysoja_024211, glysoja_009566, glysoja_048048, glysoja_006376, glysoja_043255, glysoja_048005, glysoja_014010, glysoja_013355, glysoja_008980, glysoja_009591, glysoja_033296, glysoja_014546, glysoja_012075, glysoja_011915, glysoja_045967, glysoja_032405,
glysoja_021759, glysoja_046857, glysoja_011931, glysoja_023607, glysoja_005936, glysoja_016413, glysoja_038167, glysoja_004668, glysoja_016610, glysoja_032559, glysoja_019186, glysoja_021642, glysoja_039027, glysoja_030829, glysoja_015695, glysoja_009049, glysoja_008650, glysoja_046771, glysoja_039815, glysoja_004926, glysoja_024649, glysoja_022543, glysoja_007359, glysoja_033199, glysoja_007601,
glysoja_050204, glysoja_033342, glysoja_035165, glysoja_037275, glysoja_006966, glysoja_028100, glysoja_011016, glysoja_034380, glysoja_033691, glysoja_002698, glysoja_007409, glysoja_014734, glysoja_035486, glysoja_038610, glysoja_014405, glysoja_005565, glysoja_036360, glysoja_047756, glysoja_020653, glysoja_037106, glysoja_003757, glysoja_001448, glysoja_009581, glysoja_001268, glysoja_027606,
glysoja_023658, glysoja_003438, glysoja_041029, glysoja_037694, glysoja_010861, glysoja_004948, glysoja_047302, glysoja_029119, glysoja_022978, glysoja_028094, glysoja_013977, glysoja_044070, glysoja_034569, glysoja_032515, glysoja_038273, glysoja_035756, glysoja_020113, glysoja_041728, glysoja_049261, glysoja_038279, glysoja_011668, glysoja_029128, glysoja_004447, glysoja_011112, glysoja_016133,
glysoja_040232, glysoja_033455, glysoja_045769, glysoja_031410, glysoja_011247, glysoja_023735, glysoja_037170, glysoja_014576, glysoja_047985, glysoja_035926, glysoja_043836, glysoja_012131, glysoja_001251, glysoja_006874, glysoja_019756, glysoja_048469, glysoja_003683, glysoja_031467, glysoja_026535, glysoja_042245, glysoja_000361, glysoja_019468, glysoja_045735, glysoja_018247, glysoja_029563,
glysoja_026111, glysoja_039421, glysoja_029869, glysoja_044032, glysoja_037064, glysoja_004741, glysoja_022919, glysoja_043116, glysoja_003820, glysoja_023884, glysoja_045745, glysoja_001537, glysoja_009843, glysoja_001129, glysoja_012849, glysoja_012965, glysoja_014553, glysoja_032510, glysoja_048774, glysoja_017832, glysoja_029284, glysoja_023569, glysoja_017286, glysoja_015070, glysoja_001598,
glysoja_013199, glysoja_023098, glysoja_003769, glysoja_027116, glysoja_021654, glysoja_004325, glysoja_022902, glysoja_032792, glysoja_032223, glysoja_034321, glysoja_042910, glysoja_016937, glysoja_011684, glysoja_035457, glysoja_021236, glysoja_015043, glysoja_045794, glysoja_024336, glysoja_049428, glysoja_038728, glysoja_036235, glysoja_032322, glysoja_001928, glysoja_031797, glysoja_018731,
glysoja_009596, glysoja_034035, glysoja_018258, glysoja_002816, glysoja_016255, glysoja_000181, glysoja_024101, glysoja_013491, glysoja_031546, glysoja_002814, glysoja_015455, glysoja_036541, glysoja_041035, glysoja_019169, glysoja_041655, glysoja_049743, glysoja_035641, glysoja_031282, glysoja_014739, glysoja_018709, glysoja_049682, glysoja_018881, glysoja_002480, glysoja_013176, glysoja_033298,
glysoja_004785, glysoja_023319, glysoja_010561, glysoja_046220, glysoja_037921, glysoja_006980, glysoja_028902, glysoja_009595, glysoja_015888, glysoja_028036, glysoja_047285, glysoja_034539, glysoja_006686, glysoja_048148, glysoja_031685, glysoja_016347, glysoja_016391, glysoja_002364, glysoja_008633, glysoja_021435, glysoja_045334, glysoja_021497, glysoja_036148, glysoja_017218, glysoja_014080,
glysoja_016174, glysoja_044645, glysoja_044611, glysoja_038134, glysoja_005386, glysoja_028531, glysoja_038641, glysoja_029267, glysoja_007325, glysoja_011944, glysoja_030963, glysoja_022297, glysoja_033880, glysoja_041114, glysoja_022442, glysoja_015569, glysoja_015634, glysoja_010166, glysoja_043713, glysoja_035245, glysoja_032250, glysoja_007770, glysoja_003057, glysoja_036422, glysoja_039641,
glysoja_025118, glysoja_047877, glysoja_037651, glysoja_033069, glysoja_026113, glysoja_042304, glysoja_029381, glysoja_048396, glysoja_036295, glysoja_019413, glysoja_022466, glysoja_010398, glysoja_019847, glysoja_029432, glysoja_017309, glysoja_005260, glysoja_018294, glysoja_022730, glysoja_005536, glysoja_008761, glysoja_028608, glysoja_036953, glysoja_027296, glysoja_013329, glysoja_013825,
glysoja_014774, glysoja_034491, glysoja_036554, glysoja_035636, glysoja_040472, glysoja_028053, glysoja_011604, glysoja_025176, glysoja_032770, glysoja_041169, glysoja_047903, glysoja_048517, glysoja_047049, glysoja_017541, glysoja_045448, glysoja_038198, glysoja_002466, glysoja_035929, glysoja_035845, glysoja_025110, glysoja_027927, glysoja_032412, glysoja_027551, glysoja_045230, glysoja_007949,
glysoja_015875, glysoja_008278, glysoja_032320, glysoja_024929, glysoja_034122, glysoja_039151, glysoja_023959, glysoja_007744, glysoja_029255, glysoja_010898, glysoja_009992, glysoja_034410, glysoja_019768, glysoja_037249, glysoja_045277, glysoja_047905, glysoja_033227, glysoja_032241, glysoja_014497, glysoja_020608, glysoja_003075, glysoja_018261, glysoja_009414, glysoja_015131, glysoja_011912,
glysoja_008699, glysoja_014428, glysoja_020098, glysoja_023896, glysoja_011189, glysoja_050159, glysoja_044814, glysoja_038542, glysoja_013040, glysoja_003535, glysoja_002923, glysoja_013094, glysoja_008095, glysoja_009030, glysoja_032703, glysoja_048021, glysoja_007817, glysoja_049289, glysoja_012339, glysoja_000547, glysoja_001963, glysoja_000928, glysoja_036144, glysoja_005250, glysoja_001451,
glysoja_017366, glysoja_026568, glysoja_039131, glysoja_002213, glysoja_047259, glysoja_006680, glysoja_046719, glysoja_020467, glysoja_032452, glysoja_033328, glysoja_022814, glysoja_029956, glysoja_039266, glysoja_014441, glysoja_034542, glysoja_041341, glysoja_002295, glysoja_023742, glysoja_034577, glysoja_043491, glysoja_008160, glysoja_030814, glysoja_017599, glysoja_025244, glysoja_009835,
glysoja_043781, glysoja_039772, glysoja_016924, glysoja_002354, glysoja_043663, glysoja_000712, glysoja_003271, glysoja_046968, glysoja_043164, glysoja_032861, glysoja_048407, glysoja_032373, glysoja_040898, glysoja_021075, glysoja_014762, glysoja_020444, glysoja_000786, glysoja_028690, glysoja_027791, glysoja_022187, glysoja_032253, glysoja_037318, glysoja_024496, glysoja_047941, glysoja_046321,
glysoja_008801, glysoja_024874, glysoja_032101, glysoja_020876, glysoja_003826, glysoja_045129, glysoja_047040, glysoja_001340, glysoja_002980, glysoja_015303, glysoja_023831, glysoja_035983, glysoja_004092, glysoja_006934, glysoja_016272, glysoja_017356, glysoja_020788, glysoja_021766, glysoja_013476, glysoja_046306, glysoja_011396, glysoja_011607, glysoja_035334, glysoja_030190, glysoja_030673,
glysoja_001154, glysoja_041684, glysoja_009463, glysoja_029100, glysoja_020746, glysoja_004895, glysoja_004597, glysoja_028270, glysoja_037202, glysoja_022839, glysoja_037748, glysoja_041033, glysoja_027293, glysoja_016520, glysoja_046713, glysoja_040264, glysoja_006410, glysoja_005692, glysoja_025690, glysoja_025869, glysoja_018521, glysoja_046242, glysoja_046291, glysoja_040789, glysoja_006085,
glysoja_035395, glysoja_020675, glysoja_037938, glysoja_046240, glysoja_029429, glysoja_009195, glysoja_020404, glysoja_010703, glysoja_016055, glysoja_037273, glysoja_003444, glysoja_021887, glysoja_024568, glysoja_021170, glysoja_002913, glysoja_037578, glysoja_019233, glysoja_013967, glysoja_045055, glysoja_034521, glysoja_013061, glysoja_025841, glysoja_033849, glysoja_008463, glysoja_006496,
glysoja_016134, glysoja_005171, glysoja_045690, glysoja_043906, glysoja_015365, glysoja_031706, glysoja_019299, glysoja_016903, glysoja_028327, glysoja_036066, glysoja_029300, glysoja_028213, glysoja_044727, glysoja_003228, glysoja_031873, glysoja_002681, glysoja_028965, glysoja_047134, glysoja_005525, glysoja_025670, glysoja_035497, glysoja_031201, glysoja_033926, glysoja_026516, glysoja_047705,
glysoja_040594, glysoja_036985, glysoja_044115, glysoja_039485, glysoja_030776, glysoja_002794, glysoja_027130, glysoja_046580, glysoja_011891, glysoja_007768, glysoja_048208, glysoja_035444, glysoja_017524, glysoja_049976, glysoja_006190, glysoja_041326, glysoja_003078, glysoja_041412, glysoja_036836, glysoja_024136, glysoja_003798, glysoja_018661, glysoja_009815, glysoja_038189, glysoja_025023,
glysoja_008513, glysoja_047314, glysoja_014769, glysoja_000946, glysoja_011937, glysoja_049279, glysoja_050240, glysoja_044353, glysoja_038671, glysoja_047252, glysoja_008710, glysoja_005826, glysoja_025718, glysoja_005544, glysoja_003371, glysoja_025704, glysoja_012412, glysoja_022219, glysoja_049215, glysoja_021300, glysoja_041993, glysoja_042250, glysoja_030667, glysoja_008262, glysoja_018190,
glysoja_011199, glysoja_042463, glysoja_002304, glysoja_026150, glysoja_034244, glysoja_002334, glysoja_015400, glysoja_039576, glysoja_021343, glysoja_028833, glysoja_043358, glysoja_031815, glysoja_011153, glysoja_006888, glysoja_037823, glysoja_026023, glysoja_037660, glysoja_033349, glysoja_042256, glysoja_002463, glysoja_013212, glysoja_043621, glysoja_002018, glysoja_017510, glysoja_049671,
glysoja_027261, glysoja_003958, glysoja_010641, glysoja_025253, glysoja_048326, glysoja_013886, glysoja_038663, glysoja_045503, glysoja_030055, glysoja_008202, glysoja_017326, glysoja_023929, glysoja_040329, glysoja_009571, glysoja_038560, glysoja_033565, glysoja_048952, glysoja_017785, glysoja_030356, glysoja_021425, glysoja_032428, glysoja_043868, glysoja_011825, glysoja_024562, glysoja_011696,
glysoja_000471, glysoja_027552, glysoja_040282, glysoja_012348, glysoja_036787, glysoja_046296, glysoja_022114, glysoja_049419, glysoja_038493, glysoja_011692, glysoja_022370, glysoja_037881, glysoja_045317, glysoja_040249, glysoja_047404, glysoja_033929, glysoja_009290, glysoja_046589, glysoja_032381, glysoja_015735, glysoja_009890, glysoja_004062, glysoja_044978, glysoja_012217, glysoja_018268,
glysoja_019310, glysoja_033870, glysoja_019664, glysoja_038029, glysoja_037705, glysoja_002889, glysoja_022128, glysoja_002001, glysoja_030548, glysoja_002576, glysoja_046088, glysoja_024551, glysoja_033095, glysoja_043044, glysoja_034574, glysoja_002056, glysoja_036588, glysoja_040602, glysoja_010670, glysoja_022783, glysoja_028112, glysoja_049800, glysoja_038761, glysoja_034875, glysoja_026255,
glysoja_046131, glysoja_046292, glysoja_025121, glysoja_017714, glysoja_006344, glysoja_009487, glysoja_016169, glysoja_038390, glysoja_047647, glysoja_009558, glysoja_005723, glysoja_027989, glysoja_000155, glysoja_014147, glysoja_032898, glysoja_014812, glysoja_002297, glysoja_035170, glysoja_005591, glysoja_023639, glysoja_011493, glysoja_006111, glysoja_047763, glysoja_005259, glysoja_047587,
glysoja_006245, glysoja_021960, glysoja_036702, glysoja_020812, glysoja_046384, glysoja_049112, glysoja_042488, glysoja_016607, glysoja_044193, glysoja_016004, glysoja_024027, glysoja_037567, glysoja_001075, glysoja_005059, glysoja_043876, glysoja_037097, glysoja_020101, glysoja_020781, glysoja_001299, glysoja_021340, glysoja_017540, glysoja_025462, glysoja_049144, glysoja_036266, glysoja_032255,
glysoja_035587, glysoja_037767, glysoja_015160, glysoja_043897, glysoja_043328, glysoja_013638, glysoja_002491, glysoja_034888, glysoja_020143, glysoja_018425, glysoja_049790, glysoja_015221, glysoja_006179, glysoja_043847, glysoja_003615, glysoja_037333, glysoja_010029, glysoja_036252, glysoja_015317, glysoja_010483, glysoja_035309, glysoja_011037, glysoja_018208, glysoja_029906, glysoja_022229,
glysoja_015318, glysoja_033667, glysoja_008751, glysoja_002613, glysoja_005095, glysoja_017399, glysoja_030675, glysoja_032438, glysoja_004547, glysoja_001160, glysoja_006896, glysoja_020951, glysoja_030151, glysoja_046548, glysoja_031548, glysoja_015913, glysoja_023297, glysoja_007482, glysoja_009960, glysoja_026956, glysoja_027331, glysoja_023396, glysoja_034329, glysoja_047617, glysoja_012458,
glysoja_009592, glysoja_011062, glysoja_014985, glysoja_001610, glysoja_040795, glysoja_036404, glysoja_043593, glysoja_049415, glysoja_030827, glysoja_006810, glysoja_033817, glysoja_011844, glysoja_032579, glysoja_009222, glysoja_028851, glysoja_050004, glysoja_047362, glysoja_038245, glysoja_018816, glysoja_002855, glysoja_010846, glysoja_011229, glysoja_038915, glysoja_027053, glysoja_024849,
glysoja_016012, glysoja_036851, glysoja_012394, glysoja_025727, glysoja_040846, glysoja_009784, glysoja_043366, glysoja_009069, glysoja_040262, glysoja_045292, glysoja_039432, glysoja_038705, glysoja_011531, glysoja_019552, glysoja_023305, glysoja_013394, glysoja_032459, glysoja_041971, glysoja_014687, glysoja_045096, glysoja_014767, glysoja_025958, glysoja_018173, glysoja_040297, glysoja_004521,
glysoja_009367, glysoja_005758, glysoja_036109, glysoja_012136, glysoja_026267, glysoja_004484, glysoja_020640, glysoja_045377, glysoja_031664, glysoja_008397, glysoja_037797, glysoja_041128, glysoja_022403, glysoja_009426, glysoja_028976, glysoja_029212, glysoja_022430, glysoja_009934, glysoja_028452, glysoja_048644, glysoja_035318, glysoja_018302, glysoja_014824, glysoja_005150, glysoja_009799,
glysoja_015631, glysoja_007505, glysoja_029800, glysoja_023135, glysoja_046488, glysoja_036059, glysoja_008779, glysoja_050343, glysoja_028632, glysoja_039425, glysoja_032705, glysoja_018086, glysoja_036931, glysoja_023676, glysoja_023627, glysoja_023215, glysoja_006485, glysoja_048066, glysoja_024078, glysoja_024763, glysoja_041680, glysoja_019335, glysoja_011872, glysoja_030408, glysoja_027605,
glysoja_031493, glysoja_040057, glysoja_028544, glysoja_013809, glysoja_047874, glysoja_026759, glysoja_037221, glysoja_033228, glysoja_020556, glysoja_031657, glysoja_043308, glysoja_032202, glysoja_009975, glysoja_003039, glysoja_021359, glysoja_017471, glysoja_031492, glysoja_040893, glysoja_021617, glysoja_043023, glysoja_043734, glysoja_001028, glysoja_024328, glysoja_016658, glysoja_028614,
glysoja_044275, glysoja_033520, glysoja_025995, glysoja_036968, glysoja_043658, glysoja_017826, glysoja_026611, glysoja_014416, glysoja_021761, glysoja_038094, glysoja_031512, glysoja_031060, glysoja_004608, glysoja_031780, glysoja_017349, glysoja_008183, glysoja_043608, glysoja_021334, glysoja_045333, glysoja_045034, glysoja_014977, glysoja_000487, glysoja_024212, glysoja_003961, glysoja_001864,
glysoja_000304, glysoja_025698, glysoja_037627, glysoja_013487, glysoja_035853, glysoja_003172, glysoja_032863, glysoja_007242, glysoja_000255, glysoja_001926, glysoja_040102, glysoja_014933, glysoja_043417, glysoja_019229, glysoja_022955, glysoja_045099, glysoja_038958, glysoja_001428, glysoja_030262, glysoja_049709, glysoja_003014, glysoja_021996, glysoja_013233, glysoja_009216, glysoja_030013,
glysoja_035948, glysoja_009714, glysoja_008163, glysoja_027393, glysoja_037926, glysoja_001350, glysoja_035586, glysoja_029187, glysoja_004818, glysoja_022756, glysoja_031781, glysoja_033954, glysoja_040843, glysoja_013360, glysoja_030256, glysoja_043692, glysoja_020647, glysoja_020123, glysoja_049642, glysoja_007383, glysoja_003495, glysoja_014281, glysoja_027210, glysoja_007076, glysoja_014975,
glysoja_020656, glysoja_047839, glysoja_010612, glysoja_046723, glysoja_036215, glysoja_028475, glysoja_043045, glysoja_004075, glysoja_022190, glysoja_000153, glysoja_005899, glysoja_037244, glysoja_000943, glysoja_029548, glysoja_036417, glysoja_005512, glysoja_010506, glysoja_015901, glysoja_038707, glysoja_049172, glysoja_034465, glysoja_031971, glysoja_009680, glysoja_049126, glysoja_028823,
glysoja_029445, glysoja_020256, glysoja_010823, glysoja_012464, glysoja_037653, glysoja_027280, glysoja_010416, glysoja_021701, glysoja_007847, glysoja_049002, glysoja_041648, glysoja_003915, glysoja_021813, glysoja_042805, glysoja_040722, glysoja_017439, glysoja_005080, glysoja_023041, glysoja_049244, glysoja_043959, glysoja_022220, glysoja_002299, glysoja_045194, glysoja_028011, glysoja_036839,
glysoja_021048, glysoja_048349, glysoja_020618, glysoja_045362, glysoja_003468, glysoja_016431, glysoja_022185, glysoja_020254, glysoja_019966, glysoja_022881, glysoja_032884, glysoja_019193, glysoja_046920, glysoja_034357, glysoja_022525, glysoja_006575, glysoja_011212, glysoja_030777, glysoja_022410, glysoja_045488, glysoja_038055, glysoja_023239, glysoja_041366, glysoja_024851, glysoja_026178,
glysoja_049325, glysoja_038482, glysoja_004754, glysoja_044784, glysoja_022279, glysoja_015955, glysoja_027547, glysoja_029866, glysoja_037319, glysoja_042460, glysoja_019484, glysoja_003044, glysoja_028594, glysoja_047743, glysoja_014288, glysoja_018815, glysoja_038313, glysoja_036674, glysoja_007043, glysoja_012737, glysoja_027337, glysoja_015728, glysoja_037799, glysoja_044149, glysoja_044449,
glysoja_007198, glysoja_036070, glysoja_044429, glysoja_031389, glysoja_034461, glysoja_007038, glysoja_047522, glysoja_015313, glysoja_038460, glysoja_006540, glysoja_043418, glysoja_047945, glysoja_021810, glysoja_006541, glysoja_024011, glysoja_037630, glysoja_033656, glysoja_007452, glysoja_020557, glysoja_005290, glysoja_006670, glysoja_034199, glysoja_001366, glysoja_043879, glysoja_046108,
glysoja_029622, glysoja_021680, glysoja_021468, glysoja_040798, glysoja_028692, glysoja_008985, glysoja_034501, glysoja_015648, glysoja_020335, glysoja_037602, glysoja_011448, glysoja_021240, glysoja_024862, glysoja_043130, glysoja_007945, glysoja_026672, glysoja_046750, glysoja_046623, glysoja_029729, glysoja_043240, glysoja_014803, glysoja_018341, glysoja_028306, glysoja_018071, glysoja_041955,
glysoja_001126, glysoja_002834, glysoja_028616, glysoja_010098, glysoja_019806, glysoja_034078, glysoja_049349, glysoja_029172, glysoja_006475, glysoja_047956, glysoja_013466, glysoja_039552, glysoja_027394, glysoja_028708, glysoja_018529, glysoja_043383, glysoja_048842, glysoja_031771, glysoja_042075, glysoja_032646, glysoja_012492, glysoja_039205, glysoja_005635, glysoja_031732, glysoja_025427,
glysoja_048709, glysoja_012713, glysoja_022648, glysoja_037414, glysoja_026544, glysoja_013557, glysoja_001643, glysoja_001992, glysoja_031810, glysoja_024821, glysoja_013808, glysoja_048891, glysoja_027987, glysoja_047348, glysoja_023832, glysoja_044940, glysoja_014726, glysoja_030676, glysoja_028497, glysoja_013064, glysoja_044920, glysoja_035229, glysoja_006671, glysoja_027117, glysoja_038613,
glysoja_029426, glysoja_014781, glysoja_025529, glysoja_036992, glysoja_026490, glysoja_011854, glysoja_046746, glysoja_017930, glysoja_007877, glysoja_047516, glysoja_007809, glysoja_007081, glysoja_001688, glysoja_023304, glysoja_027559, glysoja_004648, glysoja_007556, glysoja_030934, glysoja_029834, glysoja_042823, glysoja_043787, glysoja_029687, glysoja_036788, glysoja_042012, glysoja_027946,
glysoja_028402, glysoja_045434, glysoja_006996, glysoja_014396, glysoja_000552, glysoja_033255, glysoja_013435, glysoja_016444, glysoja_033322, glysoja_037754, glysoja_039105, glysoja_047318, glysoja_042912, glysoja_036846, glysoja_000939, glysoja_018195, glysoja_008733, glysoja_043380, glysoja_002932, glysoja_027251, glysoja_030503, glysoja_001475, glysoja_007160, glysoja_044266, glysoja_039305,
glysoja_013001, glysoja_016848, glysoja_025990, glysoja_015091, glysoja_002368, glysoja_043037, glysoja_030591, glysoja_000299, glysoja_000853, glysoja_045750, glysoja_047020, glysoja_048599, glysoja_002831, glysoja_006317, glysoja_036232, glysoja_015971, glysoja_045724, glysoja_012145, glysoja_024925, glysoja_031482, glysoja_037008, glysoja_005057, glysoja_027852, glysoja_033450, glysoja_021990,
glysoja_049804, glysoja_009995, glysoja_003223, glysoja_044717, glysoja_033380, glysoja_019923, glysoja_023563, glysoja_016491, glysoja_010815, glysoja_003539, glysoja_038075, glysoja_024997, glysoja_023202, glysoja_018720, glysoja_002156, glysoja_036806, glysoja_015732, glysoja_035326, glysoja_041032, glysoja_001790, glysoja_041046, glysoja_006292, glysoja_030706, glysoja_036105, glysoja_041215,
glysoja_037212, glysoja_028836, glysoja_016556, glysoja_007235, glysoja_031993, glysoja_017150, glysoja_007772, glysoja_013253, glysoja_041526, glysoja_028156, glysoja_025867, glysoja_023585, glysoja_038533, glysoja_013165, glysoja_014064, glysoja_021444, glysoja_009285, glysoja_046102, glysoja_004593, glysoja_024576, glysoja_007921, glysoja_015525, glysoja_003553, glysoja_008591, glysoja_012149,
glysoja_009091, glysoja_039705, glysoja_024686, glysoja_008107, glysoja_023152, glysoja_025976, glysoja_021594, glysoja_028579, glysoja_028198, glysoja_018493, glysoja_047291, glysoja_033644, glysoja_049805, glysoja_011096, glysoja_038014, glysoja_009739, glysoja_008793, glysoja_005767, glysoja_020171, glysoja_032272, glysoja_036594, glysoja_046061, glysoja_023544, glysoja_046318, glysoja_036963
